Organism: Erigeron canadensis
Source: MapMan bin assignment (PLAZA 5.0)

Subgroup 1 (6):
ECA233G3509, ECA233G5275, ECA238G1458, ECA238G3865, ECA238G3594, ECA126G0003

Subgroup 2 (5):
ECA232G3370, ECA233G2419, ECA233G3001, ECA246G3830, ECA247G1170

MapMan bin: Cell wall organisation > hemicellulose > heteromannan > biosynthesis > mannan synthase activities
Identifier: 21.2.3.1.1
Parent bin: Cell wall organisation > hemicellulose > heteromannan > biosynthesis
Child terms with annotated genes: Cell wall organisation > hemicellulose > heteromannan > biosynthesis > mannan synthase activities > mannan synthase (CSLA) (6); Cell wall organisation > hemicellulose > heteromannan > biosynthesis > mannan synthase activities > mannan synthase (CSLD) (5)
